# Platelet activation - Otolemur garnettii (small-eared galago)
KEGG pathway oga04611
Organism: Otolemur garnettii (small-eared galago) (Eukaryotes > Animals > Mammals > Primates)
The steps and any description are KEGG's general ones. This genome's genes are matched to them by orthology.
Class: Organismal Systems > Immune system

[Interactions and regulation (reference wiring, genes placed by orthology)]
- Thromboxane A2 activates TBXA2R.
- TBXA2R activates GNA13 and GNAQ.
- GNA13 activates ARHGEF1/ARHGEF12.
- ARHGEF1/ARHGEF12 activates RHOA.
- RHOA activates ROCK1/ROCK2.
- ROCK1/ROCK2 activates PPP1CA group (PPP1CA, PPP1CB, PPP1R12A, 100945379 [PPP1C]) by phosphorylation.
- PPP1CA group activates 100948059 [MYL12]/100948786 [MYL12]/100962371 [MYL12] by dephosphorylation.
- GNAQ activates PLCB4 group (PLCB4, PLCB2, PLCB1, PLCB3).
- PLCB4 group activates D-myo-Inositol 1,4,5-trisphosphate and Diacylglycerol.
- D-myo-Inositol 1,4,5-trisphosphate activates ITPR1/ITPR2/ITPR3.
- Diacylglycerol activates PRKCZ/PRKCI and RASGRP1/RASGRP2.
- RASGRP1/RASGRP2 activates RAP1A/RAP1B/100941765 [RAP1B].
- RASGRP1/RASGRP2 indirectly activates PLA2G4A group (PLA2G4A, PLA2G4E, PLA2G4F, PLA2G4D).
- RAP1A/RAP1B/100941765 [RAP1B] activates APBB1IP.
- APBB1IP activates TLN1/TLN2.
- TLN1/TLN2 activates ITGA2B/ITGB3.
- ITGA2B/ITGB3 activates GNA13.
- ITGA2B/ITGB3 binds FGA/FGB/FGG.
- GNA13 activates SRC.
- SRC activates ARHGAP35 by phosphorylation.
- SRC activates FCGR2A.
- ARHGAP35 inhibits RHOA.
- FCGR2A activates SYK.
- SYK activates PLCG2.
- PLCG2 activates D-myo-Inositol 1,4,5-trisphosphate and Diacylglycerol.
- PLA2G4A group activates Arachidonate.
- PRKCZ/PRKCI activates RAP1A/RAP1B/100941765 [RAP1B].
- F2 activates F2R/F2RL3.
- F2R/F2RL3 activates GNA13 and GNAQ.
- ATP activates P2RX1.
- STIM1 indirectly activates ORAI1.
- ADP activates P2RX1, P2RY1 and P2RY12.
- P2RY1 activates GNAQ.
- P2RY12 activates GNAI3/GNAI1/GNAI2.
- GNAI3/GNAI1/GNAI2 activates PIK3CG/PIK3R5/PIK3R6.
- GNAI3/GNAI1/GNAI2 inhibits ADCY1 group (ADCY1, ADCY2, ADCY3, ADCY4, ADCY5, ADCY6, ADCY7, ADCY8, ADCY9).
- ADCY1 group activates 3',5'-Cyclic AMP.
- 3',5'-Cyclic AMP inhibits ITPR1/ITPR2/ITPR3.
- 3',5'-Cyclic AMP activates PRKACA/PRKACB.
- PRKACA/PRKACB activates VASP by phosphorylation.
- VASP activates ACTG1/ACTB/100966429 [ACTB_G1].
- ACTG1/ACTB/100966429 [ACTB_G1] activates ITGA2B/ITGB3.
- Calcium cation activates MYLK2/MYLK3/MYLK and RASGRP1/RASGRP2.
- MYLK2/MYLK3/MYLK activates 100948059 [MYL12]/100948786 [MYL12]/100962371 [MYL12] by phosphorylation.
- FERMT3 activates ITGA2B/ITGB3.
- COL1A1/COL1A2/COL3A1 activates GP6 and ITGA2/ITGB1.
- GP6 binds LYN, FYN and FCER1G.
- FCER1G binds SYK.
- FCER1G activates PIK3CB group (PIK3CB, PIK3CD, PIK3CA, PIK3R1, PIK3R3, PIK3R2).
- PIK3CB group indirectly activates the complex of LCP2 + BTK + PLCG2 and AKT1/AKT3/AKT2.
- AKT1/AKT3/AKT2 activates NOS3 by phosphorylation.
- NOS3 activates Nitric oxide.
- Nitric oxide activates GUCY1A1/GUCY1A2/100957802 [GUCY1B].
- GUCY1A1/GUCY1A2/100957802 [GUCY1B] activates 3',5'-Cyclic GMP.
- 3',5'-Cyclic GMP activates PRKG1/PRKG2.
- PRKG1/PRKG2 activates MAPK14 group (MAPK14, MAPK13, MAPK11, MAPK12).
- MAPK14 group activates MAPK1/MAPK3.
- MAPK1/MAPK3 indirectly activates PLA2G4A group.
- FYN activates FCER1G by phosphorylation.
- LYN activates FCER1G by phosphorylation.
- ITGA2/ITGB1 activates PIK3CB group.
- Prostaglandin I2 activates PTGIR.
- PTGIR activates 100966244 [GNAS]/100966563 [GNAS].
- 100966244 [GNAS]/100966563 [GNAS] activates ADCY1 group.
- Phosphatidylinositol-3,4,5-trisphosphate activates RASGRP1/RASGRP2 and AKT1/AKT3/AKT2.
- ADAMTS13 inhibits VWF.
- VWF activates the complex of GP1BA + GP1BB + GP9 + GP5.
- The complex of GP1BA + GP1BB + GP9 + GP5 binds LYN.
- The complex of GP1BA + GP1BB + GP9 + GP5 activates PIK3CB group.
- PTGS1 activates Prostaglandin H2 and Prostaglandin G2.
- TBXAS1 activates Thromboxane A2.

[Genes]
- PTGS1 (100965277): prostaglandin G\/H synthase 1 [K00509; EC 1.14.99.1]
- MYLK2 (100945351): myosin light chain kinase 2, skeletal/cardiac muscle [K00907; EC 2.7.11.18]
- MYLK3 (100954101): myosin light chain kinase 3 [K00907; EC 2.7.11.18]
- MYLK (100955570): myosin light chain kinase, smooth muscle isoform X1 [K00907; EC 2.7.11.18]
- PIK3CB (100947138): phosphatidylinositol 4,5-bisphosphate 3-kinase catalytic subunit beta isoform [K00922; EC 2.7.1.153]
- PIK3CD (100953367): phosphatidylinositol 4,5-bisphosphate 3-kinase catalytic subunit delta isoform [K00922; EC 2.7.1.153]
- PIK3CA (100954109): phosphatidylinositol 4,5-bisphosphate 3-kinase catalytic subunit alpha isoform [K00922; EC 2.7.1.153]
- F2 (100959798): prothrombin [K01313; EC 3.4.21.5]
- TBXAS1 (100956288): thromboxane-A synthase [K01832; EC 5.3.99.5]
- PIK3R1 (100949858): phosphatidylinositol 3-kinase regulatory subunit alpha isoform X1 [K02649]
- PIK3R3 (100952580): phosphatidylinositol 3-kinase regulatory subunit gamma isoform X2 [K02649]
- PIK3R2 (100956838): phosphatidylinositol 3-kinase regulatory subunit beta isoform X1 [K02649]
- VWF (100958412): von Willebrand factor [K03900]
- FGA (100954088): fibrinogen alpha chain [K03903]
- FGB (100953775): fibrinogen beta chain [K03904]
- FGG (100965510): fibrinogen gamma chain isoform X2 [K03905]
- F2R (100940909): proteinase-activated receptor 1 [K03914]
- F2RL3 (100956724): proteinase-activated receptor 4 [K04236]
- PTGIR (100941300): prostacyclin receptor [K04263]
- TBXA2R (100952720): thromboxane A2 receptor [K04264]
- P2RY1 (100941582): P2Y purinoceptor 1 [K04270]
- P2RY12 (100962339): P2Y purinoceptor 12 isoform X2 [K04298]
- PRKACA (100964083): cAMP-dependent protein kinase catalytic subunit alpha isoform X1 [K04345; EC 2.7.11.11]
- PRKACB (100966533): cAMP-dependent protein kinase catalytic subunit beta isoform X1 [K04345; EC 2.7.11.11]
- RASGRP1 (100948727): RAS guanyl-releasing protein 1 isoform X1 [K04350]
- RAP1A (100962069): ras-related protein Rap-1A [K04353]
- MAPK1 (100951533): mitogen-activated protein kinase 1 [K04371; EC 2.7.11.24]
- MAPK3 (100957343): mitogen-activated protein kinase 3 [K04371; EC 2.7.11.24]
- MAPK14 (100956269): mitogen-activated protein kinase 14 isoform X1 [K04441; EC 2.7.11.24]
- MAPK13 (100957118): mitogen-activated protein kinase 13 [K04441; EC 2.7.11.24]
- MAPK11 (100963993): mitogen-activated protein kinase 11 isoform X2 [K04441; EC 2.7.11.24]
- MAPK12 (100964304): mitogen-activated protein kinase 12 [K04441; EC 2.7.11.24]
- AKT1 (100945977): RAC-alpha serine/threonine-protein kinase [K04456; EC 2.7.11.1]
- AKT3 (100955276): RAC-gamma serine/threonine-protein kinase [K04456; EC 2.7.11.1]
- AKT2 (100959825): RAC-beta serine/threonine-protein kinase isoform X1 [K04456; EC 2.7.11.1]
- RHOA (100954771): transforming protein RhoA [K04513]
- ROCK1 (100964845): rho-associated protein kinase 1 [K04514; EC 2.7.11.39]
- GNAI3 (100945007): guanine nucleotide-binding protein G(k) subunit alpha [K04630]
- GNAI1 (100962000): guanine nucleotide-binding protein G(i) subunit alpha-1 isoform X2 [K04630]
- GNAI2 (100962114): guanine nucleotide-binding protein G(i) subunit alpha-2 [K04630]
- 100966244: neuroendocrine secretory protein 55 [K04632]
- 100966563: guanine nucleotide-binding protein G(s) subunit alpha isoforms XLas isoform X1 [K04632]
- GNAQ (100946783): guanine nucleotide-binding protein G(q) subunit alpha [K04634]
- GNA13 (100963709): guanine nucleotide-binding protein subunit alpha-13 [K04639]
- ITPR1 (100964437): inositol 1,4,5-trisphosphate receptor type 1 isoform X1 [K04958]
- ITPR2 (100954512): inositol 1,4,5-trisphosphate receptor type 2 [K04959]
- ITPR3 (100942290): inositol 1,4,5-trisphosphate receptor type 3 [K04960]
- P2RX1 (100942859): P2X purinoceptor 1 isoform X1 [K05215]
- ACTG1 (100953854): actin, cytoplasmic 2 [K05692]
- ACTB (100960800): actin, cytoplasmic 1 [K05692]
- 100966429: actin, cytoplasmic 1-like [K05692]
- FYN (100954541): tyrosine-protein kinase Fyn isoform X1 [K05703; EC 2.7.10.2]
- SRC (100941865): proto-oncogene tyrosine-protein kinase Src [K05704; EC 2.7.10.2]
- ITGB1 (100955745): integrin beta-1 isoform X1 [K05719]
- ARHGAP35 (100943600): rho GTPase-activating protein 35 [K05732]
- LYN (100951050): tyrosine-protein kinase Lyn isoform X1 [K05854; EC 2.7.10.2]
- SYK (100949905): tyrosine-protein kinase SYK isoform X1 [K05855; EC 2.7.10.2]
- PLCB4 (100951857): 1-phosphatidylinositol 4,5-bisphosphate phosphodiesterase beta-4 [K05858; EC 3.1.4.11]
- PLCB2 (100953462): 1-phosphatidylinositol 4,5-bisphosphate phosphodiesterase beta-2 isoform X2 [K05858; EC 3.1.4.11]
- PLCB1 (100966029): 1-phosphatidylinositol 4,5-bisphosphate phosphodiesterase beta-1 [K05858; EC 3.1.4.11]
- PLCB3 (100966182): 1-phosphatidylinositol 4,5-bisphosphate phosphodiesterase beta-3 isoform X2 [K05858; EC 3.1.4.11]
- PLCG2 (100948829): 1-phosphatidylinositol 4,5-bisphosphate phosphodiesterase gamma-2 [K05859; EC 3.1.4.11]
- PRKCI (100954111): protein kinase C iota type [K06069; EC 2.7.11.13]
- COL1A1 (100951428): collagen alpha-1(I) chain [K06236]
- COL1A2 (100955384): collagen alpha-2(I) chain [K06236]
- GP5 (100944845): platelet glycoprotein V [K06260]
- GP1BA (100958498): platelet glycoprotein Ib alpha chain [K06261]
- GP1BB (100958777): platelet glycoprotein Ib beta chain [K06262]
- GP9 (100957970): platelet glycoprotein IX [K06263]
- GP6 (100942580): platelet glycoprotein VI [K06264]
- PPP1CA (100941909): serine/threonine-protein phosphatase PP1-alpha catalytic subunit [K06269; EC 3.1.3.16]
- 100945379: serine\/threonine-protein phosphatase PP1-gamma catalytic subunit-like [K06269; EC 3.1.3.16]
- PPP1CB (100960152): serine/threonine-protein phosphatase PP1-beta catalytic subunit [K06269; EC 3.1.3.16]
- PPP1R12A (100955707): protein phosphatase 1 regulatory subunit 12A isoform X1 [K06270]
- TLN1 (100946673): talin-1 isoform X2 [K06271]
- TLN2 (100952998): talin-2 [K06271]
- VASP (100961047): vasodilator-stimulated phosphoprotein isoform X1 [K06274]
- FCGR2A (100959832): low affinity immunoglobulin gamma Fc region receptor II-a [K06472]
- ITGA2B (100951652): integrin alpha-IIb [K06476]
- ITGA2 (100949511): integrin alpha-2 [K06481]
- ITGB3 (100949430): integrin beta-3 [K06493]
- LCP2 (100950969): lymphocyte cytosolic protein 2 [K07361]
- BTK (100956054): tyrosine-protein kinase BTK [K07370; EC 2.7.10.2]
- PRKG1 (100955814): cGMP-dependent protein kinase 1 isoform X1 [K07376; EC 2.7.11.12]
- ARHGEF12 (100957349): rho guanine nucleotide exchange factor 12 isoform X2 [K07532]
- 100941765: ras-related protein Rap-1b-like protein [K07836]
- RAP1B (100959791): ras-related protein Rap-1b [K07836]
- FCER1G (100948893): high affinity immunoglobulin epsilon receptor subunit gamma [K07983]
- ADCY1 (100955472): adenylate cyclase type 1 [K08041; EC 4.6.1.1]
- ADCY2 (100941250): LOW QUALITY PROTEIN: adenylate cyclase type 2 [K08042; EC 4.6.1.1]
- ADCY3 (100942592): LOW QUALITY PROTEIN: adenylate cyclase type 3 [K08043; EC 4.6.1.1]
- ADCY4 (100949638): adenylate cyclase type 4 [K08044; EC 4.6.1.1]
- ADCY5 (100942320): LOW QUALITY PROTEIN: adenylate cyclase type 5 [K08045; EC 4.6.1.1]
- ADCY6 (100963748): adenylate cyclase type 6 isoform X2 [K08046; EC 4.6.1.1]
- ADCY7 (100956925): adenylate cyclase type 7 [K08047; EC 4.6.1.1]
- ADCY8 (100952034): adenylate cyclase type 8 isoform X1 [K08048; EC 4.6.1.1]
- ADCY9 (100943767): adenylate cyclase type 9 isoform X2 [K08049; EC 4.6.1.1]
- VAMP8 (100952979): vesicle-associated membrane protein 8 [K08512]
- ADAMTS13 (100960489): A disintegrin and metalloproteinase with thrombospondin motifs 13 [K08627; EC 3.4.24.87]
- GUCY1A1 (100949963): guanylate cyclase soluble subunit alpha-3 [K12318; EC 4.6.1.2]
- GUCY1A2 (100950075): guanylate cyclase soluble subunit alpha-2 [K12318; EC 4.6.1.2]
- 100957802: LOW QUALITY PROTEIN: guanylate cyclase soluble subunit beta-2-like [K12319; EC 4.6.1.2]
- ARHGEF1 (100951083): rho guanine nucleotide exchange factor 1 [K12330]
- RASGRP2 (100942339): RAS guanyl-releasing protein 2 isoform X2 [K12361]
- 100948059: myosin regulatory light chain 12B [K12757]
- 100948786: myosin regulatory light polypeptide 9-like [K12757]
- 100962371: myosin regulatory light polypeptide 9-like isoform X1 [K12757]
- NOS3 (100956703): nitric oxide synthase, endothelial [K13242; EC 1.14.13.39]
- ORAI1 (100959561): calcium release-activated calcium channel protein 1 [K16056]
- STIM1 (100948132): stromal interaction molecule 1 isoform X2 [K16059]
- PLA2G4A (100943950): cytosolic phospholipase A2 [K16342; EC 3.1.1.4]
- PLA2G4E (100963523): cytosolic phospholipase A2 epsilon [K16342; EC 3.1.1.4]
- PLA2G4F (100965730): cytosolic phospholipase A2 zeta [K16342; EC 3.1.1.4]
- PLA2G4D (105887148): cytosolic phospholipase A2 delta [K16342; EC 3.1.1.4]
- FERMT3 (100964500): fermitin family homolog 3 [K17084]
- ROCK2 (100953342): rho-associated protein kinase 2 isoform X2 [K17388; EC 2.7.11.39]
- APBB1IP (100957720): amyloid beta A4 precursor protein-binding family B member 1-interacting protein [K17704]
- PRKCZ (100965310): protein kinase C zeta type isoform X1 [K18952; EC 2.7.11.13]
- PRKG2 (100941256): cGMP-dependent protein kinase 2 isoform X1 [K19477; EC 2.7.11.12]
- COL3A1 (100957072): collagen alpha-1(III) chain [K19720]
- PIK3CG (100950470): phosphatidylinositol 4,5-bisphosphate 3-kinase catalytic subunit gamma isoform [K21289; EC 2.7.1.153]
- PIK3R5 (100950920): phosphoinositide 3-kinase regulatory subunit 5 [K21290]
- PIK3R6 (100951247): phosphoinositide 3-kinase regulatory subunit 6 [K21290]
